Iron-sulfur cluster biosynthesis in Amniculicola lignicola CBS 123094

Class: Cofactor biosynthesis. Proteins placed by automatic annotation (unreviewed entries).

Other members. Genes: P154DRAFT_478999 (A0A6A5X4E7)
